Phosphatidylethanolamine biosynthesis in Pseudidiomarina gelatinasegens

Class: Phospholipid metabolism. Proteins placed by automatic annotation (unreviewed entries).

Sub-pathway: phosphatidylethanolamine from CDP-diacylglycerol
Step 2 of 2: phosphatidylserine decarboxylase (EC 4.1.1.65). Genes: psd (EGC76_10865, A0A443YXT1)
  a 1,2-diacyl-sn-glycero-3-phospho-L-serine + H(+) = a 1,2-diacyl-sn-glycero-3-phosphoethanolamine + CO2 [RHEA:20828]
